One subsystem of Path2Models BMID000000141097, a genome-scale metabolic model of Haloarcula marismortui (strain ATCC 43049 / DSM 3752 / JCM 8966 / VKM B-1809): 29 reactions and 52 genes.
The model assigns no subsystems; reactions are grouped by the KEGG pathway of their KEGG reaction, so a group may be only a fragment of its pathway. Arrows are two-way because the pipeline did not curate directions.

- H2O + D-glyceraldehyde 3-phosphate + L-tryptophan zwitterion ⇌ L-serine + (1S,2R)-1-C-(indol-3-yl)glycerol 3-phosphate(2-) in the intracellular. L-serine hydro-lyase [adding 1-C-(indol-3-yl)glycerol 3-phosphate; L-tryptophan and glyceraldehyde-3-phosphate-forming] (EC 4.2.1.20), encoded by trpA or trpB or MetaCyc_GJDH_1706_MONOMER or MetaCyc_GJDH_1707_MONOMER.
- indole + D-glyceraldehyde 3-phosphate ⇌ (1S,2R)-1-C-(indol-3-yl)glycerol 3-phosphate(2-) in the intracellular. (1S,2R)-1-C-(indol-3-yl)glycerol 3-phosphate D-glyceraldehyde-3-phosphate-lyase (EC 4.1.2.8, 4.2.1.20), encoded by trpA or MetaCyc_GJDH_1706_MONOMER or MetaCyc_GJDH_1707_MONOMER.
- H(+) + 1-(2-carboxylatophenylamino)-1-deoxy-D-ribulose 5-phosphate(3-) ⇌ CO(2) + H2O + (1S,2R)-1-C-(indol-3-yl)glycerol 3-phosphate(2-) in the intracellular. 1-(2-Carboxyphenylamino)-1-deoxy-D-ribulose-5-phosphate carboxy-lyase(cyclizing) (EC 4.1.1.48), encoded by trpC or MetaCyc_GJDH_1708_MONOMER.
- H(+) + prephenate ⇌ CO(2) + H2O + keto-phenylpyruvate in the intracellular. prephenate hydro-lyase (decarboxylating; phenylpyruvate-forming) (EC 1.3.1.12, 4.2.1.51, 4.2.1.91), encoded by pheA or MetaCyc_GJDH_2645_MONOMER.
- H(+) + L-arogenate(1-) ⇌ CO(2) + H2O + L-phenylalanine in the intracellular. L-arogenate hydro-lyase (decarboxylating; L-phenylalanine-forming) (EC 4.2.1.51, 4.2.1.91), encoded by pheA.
- prephenate + NAD(+) ⇌ NADH(2-) + CO(2) + 3-(4-hydroxyphenyl)pyruvate in the intracellular. Prephenate:NAD+ oxidoreductase(decarboxylating) (EC 1.3.1.12, 1.3.1.43, 1.3.1.52), encoded by RR_RS06265 or MetaCyc_GJDH_452_MONOMER.
- 2-oxoglutarate + L-tyrosine zwitterion ⇌ 3-(4-hydroxyphenyl)pyruvate + L-glutamate in the intracellular. L-tyrosine:2-oxoglutarate aminotransferase (EC 2.6.1.1, 2.6.1.5, 2.6.1.57, 2.6.1.9), encoded by RR_RS10375 or RR_RS19525 or RR_RS20600 or hisC or RR_RS12590.
- CO(2) + 3-(4-hydroxyphenyl)pyruvate + NADPH ⇌ NADP(+) + prephenate in the intracellular. Prephenate:NADP+ oxidoreductase(decarboxylating) (EC 1.3.1.13, 1.3.1.43), encoded by RR_RS06265.
- H(+) + NADPH + 3-Dehydroshikimate ⇌ NADP(+) + shikimate in the intracellular. Shikimate:NADP+ 3-oxidoreductase (EC 1.1.1.25, 1.1.1.282), encoded by RR_RS07105 or MetaCyc_GJDH_624_MONOMER.
- H(+) + 3-phosphoshikimate + ADP ⇌ ATP + shikimate in the intracellular. ATP:shikimate 3-phosphotransferase (EC 2.7.1.71), encoded by RR_RS07325 or MetaCyc_GJDH_668_MONOMER.
- 3-Dehydroshikimate + pyrroloquinoline quinol(3-) ⇌ pyrroloquinoline quinone + shikimate in the intracellular. Shikimate:pyrroloquinoline-quinone 3-oxidoreductase (EC 1.1.5.8, 1.1.99.25), encoded by RR_RS07105.
- H(+) + NADH(2-) + 3-Dehydroshikimate ⇌ shikimate + NAD(+) in the intracellular. shikimate:NAD+ 3-oxidoreductase (EC 1.1.1.-, 1.1.1.25, 1.1.1.282), encoded by RR_RS07105.
- H2O + 2-amino-2,3,7-trideoxy-D-lyxo-hept-6-ulosonate + NAD(+) ⇌ H(+) + NADH(2-) + NH4(+) + (-)-3-dehydroquinate in the intracellular. R08569 (EC 1.4.1.-, 1.4.1.24), encoded by RR_RS12360.
- H2O + 3-Dehydroshikimate ⇌ (-)-3-dehydroquinate in the intracellular. 3-Dehydroquinate hydro-lyase (EC 4.2.1.10), encoded by RR_RS12350 or MetaCyc_GJDH_1701_MONOMER.
- (-)-3-dehydroquinate + phosphate ⇌ 7-phospho-2-dehydro-3-deoxy-D-arabino-heptonate in the intracellular. 2-Dehydro-3-deoxy-D-arabino-heptonate 7-phosphate phosphate-lyase (cyclyzing) (EC 4.2.3.4, 4.6.1.3), encoded by MetaCyc_GJDH_1703_MONOMER.
- H2O + NAD(+) + L-phenylalanine ⇌ H(+) + NADH(2-) + NH4(+) + keto-phenylpyruvate in the intracellular. L-phenylalanine:NAD+ oxidoreductase (deaminating) (EC 1.4.1.20, 1.4.1.9), encoded by hisC or RR_RS10375 or RR_RS12590 or RR_RS19525 or RR_RS20600.
- H(+) + anthranilate + H2O + pyruvate ⇌ NH4(+) + chorismate(2-) in the intracellular. chorismate pyruvate-lyase (amino-accepting; anthranilate-forming) (EC 4.1.3.27), encoded by RR_RS03735 or RR_RS03740 or pabB or RR_RS07120 or trpG or trpE.
- chorismate(2-) + phosphate ⇌ 5-O-(1-carboxylatovinyl)-3-phosphonatoshikimate in the intracellular. 5-O-(1-Carboxyvinyl)-3-phosphoshikimate phosphate-lyase (chorismate-forming) (EC 4.2.3.5), encoded by aroC or MetaCyc_GJDH_116_MONOMER.
- 3-phosphoshikimate + phosphoenolpyruvate ⇌ 5-O-(1-carboxylatovinyl)-3-phosphonatoshikimate + phosphate in the intracellular. Phosphoenolpyruvate:3-phosphoshikimate 5-O-(1-carboxyvinyl)-transferase (EC 2.5.1.19), encoded by aroA or MetaCyc_GJDH_118_MONOMER.
- H(+) + anthranilate + pyruvate + L-glutamate ⇌ chorismate(2-) + L-glutamine zwitterion in the intracellular. Chorismate pyruvate-lyase (amino-accepting) (EC 4.1.3.27), encoded by RR_RS03735 or RR_RS03740 or pabB or RR_RS07120 or trpG or trpE or MetaCyc_GJDH_626_MONOMER or MetaCyc_GJDH_627_MONOMER or MetaCyc_GJDH_1375_MONOMER or MetaCyc_GJDH_1376_MONOMER or MetaCyc_GJDH_3487_MONOMER or MetaCyc_GJDH_3488_MONOMER.
- chorismate(2-) ⇌ prephenate in the intracellular. Chorismate pyruvatemutase (EC 5.4.99.5), encoded by RR_RS07320 or MetaCyc_GJDH_2645_MONOMER.
- H2O + dioxygen + L-phenylalanine ⇌ NH4(+) + keto-phenylpyruvate + hydrogen peroxide in the intracellular. L-Phenylalanine:oxygen oxidoreductase (deaminating) (EC 1.4.3.2), encoded by hisC or RR_RS10375 or RR_RS12590 or RR_RS19525 or RR_RS20600.
- H(+) + H2O + dioxygen + L-tyrosine zwitterion ⇌ H(+) + NH4(+) + 3-(4-hydroxyphenyl)pyruvate + hydrogen peroxide in the intracellular. L-Tyrosine:oxygen oxidoreductase (deaminating) (EC 1.4.3.2), encoded by hisC or RR_RS10375 or RR_RS12590 or RR_RS19525 or RR_RS20600.
- pyruvate + L-tyrosine zwitterion ⇌ 3-(4-hydroxyphenyl)pyruvate + L-alanine zwitterion in the intracellular. L-tyrosine:pyruvate aminotransferase (EC 2.6.1.58), encoded by hisC or RR_RS10375 or RR_RS12590 or RR_RS19525 or RR_RS20600.
- pyruvate + L-phenylalanine ⇌ keto-phenylpyruvate + L-alanine zwitterion in the intracellular. L-phenylalanine:pyruvate aminotransferase (EC 2.6.1.58), encoded by hisC or RR_RS10375 or RR_RS12590 or RR_RS19525 or RR_RS20600.
- 2-oxoglutarate + L-phenylalanine ⇌ keto-phenylpyruvate + L-glutamate in the intracellular. L-Phenylalanine:2-oxoglutarate aminotransferase (EC 2.6.1.1, 2.6.1.24, 2.6.1.42, 2.6.1.5, 2.6.1.57, 2.6.1.58, 2.6.1.60, 2.6.1.7, 2.6.1.9), encoded by hisC or RR_RS12590 or RR_RS10375 or RR_RS19525 or RR_RS20600 or MetaCyc_GJDH_2735_MONOMER or MetaCyc_GJDH_3729_MONOMER or MetaCyc_GJDH_612_MONOMER or MetaCyc_GJDH_1126_MONOMER or MetaCyc_GJDH_1297_MONOMER or MetaCyc_GJDH_3139_MONOMER.
- H2O + L-tryptophan zwitterion ⇌ indole + L-serine in the intracellular. L-serine hydro-lyase (adding indole; L-tryptophan-forming) (EC 4.2.1.122, 4.2.1.20), encoded by trpB or trpA or MetaCyc_GJDH_1706_MONOMER or MetaCyc_GJDH_1707_MONOMER.
- anthranilate + 5-phosphoribosyl diphosphate ⇌ diphosphate(3-) + N-(5-phosphonato-beta-D-ribosyl)anthranilate in the intracellular. N-(5-Phospho-D-ribosyl)anthranilate:pyrophosphate phosphoribosyl-transferase (EC 2.4.2.18), encoded by trpD or RR_RS18685 or MetaCyc_GJDH_1378_MONOMER or MetaCyc_GJDH_2968_MONOMER.
- N-(5-phosphonato-beta-D-ribosyl)anthranilate ⇌ 1-(2-carboxylatophenylamino)-1-deoxy-D-ribulose 5-phosphate(3-) in the intracellular. N-(5-Phospho-beta-D-ribosyl)anthranilate ketol-isomerase (EC 5.3.1.24), encoded by RR_RS10765 or MetaCyc_GJDH_1377_MONOMER.

Genes: trpA, trpB, MetaCyc_GJDH_1706_MONOMER, MetaCyc_GJDH_1707_MONOMER, RR_RS10375, RR_RS19525, RR_RS20600, hisC, RR_RS12590, MetaCyc_GJDH_2735_MONOMER, MetaCyc_GJDH_3729_MONOMER, MetaCyc_GJDH_612_MONOMER, MetaCyc_GJDH_1126_MONOMER, MetaCyc_GJDH_1297_MONOMER, MetaCyc_GJDH_3139_MONOMER, aroC, MetaCyc_GJDH_116_MONOMER, trpC, MetaCyc_GJDH_1708_MONOMER, RR_RS10765, MetaCyc_GJDH_1377_MONOMER, trpD, RR_RS18685, MetaCyc_GJDH_1378_MONOMER, MetaCyc_GJDH_2968_MONOMER, RR_RS03735, RR_RS03740, pabB, RR_RS07120, trpG, trpE, MetaCyc_GJDH_626_MONOMER, MetaCyc_GJDH_627_MONOMER, MetaCyc_GJDH_1375_MONOMER, MetaCyc_GJDH_1376_MONOMER, MetaCyc_GJDH_3487_MONOMER, MetaCyc_GJDH_3488_MONOMER, RR_RS07320, MetaCyc_GJDH_2645_MONOMER, pheA, RR_RS06265, MetaCyc_GJDH_452_MONOMER, aroA, MetaCyc_GJDH_118_MONOMER, RR_RS07325, MetaCyc_GJDH_668_MONOMER, RR_RS07105, MetaCyc_GJDH_624_MONOMER, RR_RS12350, MetaCyc_GJDH_1701_MONOMER, RR_RS12360, MetaCyc_GJDH_1703_MONOMER

Subsystem: Phenylalanine, tyrosine and tryptophan biosynthesis